(R)-pantothenate biosynthesis in Chitinophaga dinghuensis

Class: Cofactor biosynthesis. Proteins placed by automatic annotation (unreviewed entries).

Sub-pathway: (R)-pantoate from 3-methyl-2-oxobutanoate
Step 1 of 2: 3-methyl-2-oxobutanoate hydroxymethyltransferase (EC 2.1.2.11). Genes: panB (CLV59_10566, A0A327VVD7)
  (6R)-5,10-methylene-5,6,7,8-tetrahydrofolate + 3-methyl-2-oxobutanoate + H2O = 2-dehydropantoate + (6S)-5,6,7,8-tetrahydrofolate [RHEA:11824]

Sub-pathway: beta-alanine from L-aspartate
Step 1 of 1: aspartate 1-decarboxylase (EC 4.1.1.11). Genes: panD (CLV59_10562, A0A327VVD6)
  L-aspartate + H(+) = beta-alanine + CO2 [RHEA:19497]

Sub-pathway: (R)-pantothenate from (R)-pantoate and beta-alanine
Step 1 of 1: pantoate--beta-alanine ligase (AMP-forming) (EC 6.3.2.1). Genes: panC (CLV59_10561, A0A327VYF7)
  (R)-pantoate + beta-alanine + ATP = (R)-pantothenate + AMP + diphosphate + H(+) [RHEA:10912]
